Path2Models BMID000000141419: Amino sugar and nucleotide sugar metabolism
Organism: Plasmodium yoelii yoelii 17XNL
17 reactions and 10 genes.
The model assigns no subsystems; reactions are grouped by the KEGG pathway of their KEGG reaction, so a group may be only a fragment of its pathway. Arrows are two-way because the pipeline did not curate directions.

1. GDP-mannose 4,6-hydro-lyase (GDP-4-dehydro-6-deoxy-D-mannose-forming), EC 4.2.1.47
   H2O + GDP-4-dehydro-6-deoxy-alpha-D-mannose(2-) <=> GDP-alpha-D-mannose  (intracellular)
   Genes: PY06463
   KEGG R00888

2. GTP:alpha-D-mannose-1-phosphate guanylyltransferase, EC 2.7.7.13
   H(+) + GTP + alpha-D-mannose 1-phosphate(2-) <=> diphosphate(3-) + GDP-alpha-D-mannose  (intracellular)
   Genes: PY05717
   KEGG R00885

3. GDP:D-mannose-1-phosphate guanylyltransferase, EC 2.7.7.22
   H(+) + GDP-alpha-D-mannose + phosphate <=> H(+) + GDP(2-) + alpha-D-mannose 1-phosphate(2-)  (intracellular)
   Genes: PY05717
   KEGG R00883

4. D-mannose 6-phosphate 1,6-phosphomutase, EC 5.4.2.8
   alpha-D-mannose 1-phosphate(2-) <=> D-mannopyranose 6-phosphate(2-)  (intracellular)
   Genes: PY00199
   KEGG R01818

5. ATP:D-mannose 6-phosphotransferase, EC 2.7.1.1, 2.7.1.7
   H(+) + D-mannopyranose 6-phosphate(2-) + ADP <=> D-mannopyranose + ATP  (intracellular)
   Genes: PY02030
   KEGG R01326

6. Protein-N(pai)-phosphohistidine:sugar N(pai)-phosphotransferase, EC 2.7.1.69
   2 H(+) + D-mannopyranose 6-phosphate(2-) + Protein histidine <=> D-mannopyranose + Protein N(pi)-phospho-L-histidine  (intracellular)
   Genes: PY02030
   KEGG R02630

7. UTP:N-acetyl-alpha-D-glucosamine-1-phosphate uridylyltransferase, EC 2.7.7.23
   H(+) + diphosphate(3-) + UDP-N-acetyl-alpha-D-glucosamine(2-) <=> H(+) + UTP (3-) + N-acetyl-alpha-D-glucosamine 1-phosphate(2-)  (intracellular)
   Genes: PY02947
   KEGG R00416

8. N-Acetyl-D-glucosamine 1-phosphate 1,6-phosphomutase, EC 5.4.2.3
   N-acetyl-D-glucosamine 6-phosphate <=> N-acetyl-alpha-D-glucosamine 1-phosphate(2-)  (intracellular)
   Genes: PY02130
   KEGG R08193

9. NADH:ferricytochrome-b5 oxidoreductase, EC 1.6.2.2
   2 ferrocytochrome b5 + NAD(+) <=> NADH(2-) + 2 ferricytochrome b5  (intracellular)
   Genes: PY03083
   KEGG R00100

10. alpha-D-Glucose 6-phosphate ketol-isomerase, EC 5.3.1.9
   beta-D-fructofuranose 6-phosphate(2-) <=> alpha-D-glucose 6-phosphate(2-)  (intracellular)
   Genes: PY00618
   KEGG R02740

11. alpha-D-Glucose 1-phosphate 1,6-phosphomutase, EC 5.4.2.10, 5.4.2.2, 5.4.2.5, 5.4.2.6, 5.4.2.8
   alpha-D-glucose 6-phosphate(2-) <=> alpha-D-glucose 1-phosphate(2-)  (intracellular)
   Genes: PY_9_p3
   KEGG R00959

12. ATP:alpha-D-glucose 6-phosphotransferase, EC 2.7.1.1, 2.7.1.2
   H(+) + alpha-D-glucose 6-phosphate(2-) + ADP <=> ATP + alpha-D-glucose  (intracellular)
   Genes: PY02030
   KEGG R01786

13. Polyphosphate:D-glucose 6-phosphotransferase, EC 2.7.1.63
   an oligophosphate + alpha-D-glucose <=> an oligophosphate + alpha-D-glucose 6-phosphate(2-)  (intracellular)
   Genes: PY02030
   KEGG R02189

14. ATP:D-fructose 6-phosphotransferase, EC 2.7.1.1, 2.7.1.4
   H(+) + ADP + beta-D-fructofuranose 6-phosphate(2-) <=> beta-D-fructofuranose + ATP  (intracellular)
   Genes: PY02030
   KEGG R00760, R00867

15. L-glutamine:D-fructose-6-phosphate isomerase (deaminating), EC 2.6.1.16
   L-glutamine zwitterion + beta-D-fructofuranose 6-phosphate(2-) <=> 2-ammonio-2-deoxy-D-glucopyranose 6-phosphate(1-) + L-glutamate  (intracellular)
   Genes: PY00101
   KEGG R00768

16. ATP:D-glucosamine 6-phosphotransferase, EC 2.7.1.1, 2.7.1.59, 2.7.1.8
   H(+) + 2-ammonio-2-deoxy-D-glucopyranose 6-phosphate(1-) + ADP <=> ATP + 2-ammonio-2-deoxy-D-glucopyranose  (intracellular)
   Genes: PY02030
   KEGG R01961

17. D-glucosamine-6-phosphate aminohydrolase (ketol isomerizing), EC 3.5.99.6
   H2O + 2-ammonio-2-deoxy-D-glucopyranose 6-phosphate(1-) <=> NH4(+) + beta-D-fructofuranose 6-phosphate(2-)  (intracellular)
   Genes: PY00101
   KEGG R00765